TRNA-queuosine biosynthesis in Marinobacterium lacunae

Class: tRNA modification. Proteins placed by automatic annotation (unreviewed entries).

Member: preQ1 synthase (EC 1.7.1.13). Genes: queF (ADIMK_1736, A0A081FZP6)
  7-aminomethyl-7-carbaguanine + 2 NADP(+) = 7-cyano-7-carbaguanine + 2 NADPH + 3 H(+) [RHEA:13409]
Member: tRNA-guanosine(34) preQ1 transglycosylase (EC 2.4.2.29). Genes: tgt (ADIMK_1050, A0A081G1E2)
  7-aminomethyl-7-carbaguanine + guanosine(34) in tRNA = 7-aminomethyl-7-carbaguanosine(34) in tRNA + guanine [RHEA:24104]
Member: S-adenosylmethionine:tRNA ribosyltransferase-isomerase (EC 2.4.99.17). Genes: queA (ADIMK_1049, A0A081G1E1)
  7-aminomethyl-7-carbaguanosine(34) in tRNA + S-adenosyl-L-methionine = epoxyqueuosine(34) in tRNA + adenine + L-methionine + 2 H(+) [RHEA:32155]
Member: epoxyqueuosine reductase (EC 1.17.99.6). Genes: queG (ADIMK_1298, A0A081G240)
  epoxyqueuosine(34) in tRNA + AH2 = queuosine(34) in tRNA + A + H2O [RHEA:32159]
